Organism: Claveliimonas bilis c-25, genome GCF_020892095.1 (Clostridia); 4 of 13 orthologous groups of one pathway present.

- PanE, Ketopantoate reductase (COG1893; EC 1.1.1.169): EUBC25_RS03960 (WP_230106919.1, 321 aa)
  (R)-pantoate + NADP(+) = 2-dehydropantoate + NADPH + H(+)
- CoaBC, Phosphopantothenoylcysteine synthetase (COG0452; EC 4.1.1.36;EC 6.3.2.5): EUBC25_RS08175 (WP_230107577.1, 401 aa)
  N-[(R)-4-phosphopantothenoyl]-L-cysteine + H(+) = (R)-4'-phosphopantetheine + CO2; (R)-4'-phosphopantothenate + L-cysteine + CTP = N-[(R)-4-phosphopantothenoyl]-L-cysteine + CMP + diphosphate + H(+)
- CoaD, Phosphopantetheine adenylyltransferase (COG0669; EC 2.7.7.3): EUBC25_RS13885 (WP_230106072.1, 163 aa)
  (R)-4'-phosphopantetheine + ATP + H(+) = 3'-dephospho-CoA + diphosphate
- CoaE, Dephospho-CoA kinase (COG0237; EC 2.7.1.24): EUBC25_RS13295 (WP_230105962.1, 201 aa)
  3'-dephospho-CoA + ATP = ADP + CoA + H(+)
Not found in this genome: PanB (COG0413), PanD (COG0853), GadA (COG0076), PanC (COG0414), aPPS (COG1701), CoaA (COG1072), PanK (COG5146), PoK (COG1829), CAB4 (COG1019)

Pathway or system: Pantothenate/CoA biosynthesis.
